Bacillus sp. LJBV19

Carbohydrate-active enzymes of this genome, by CAZy family (locus or protein name [GenBank protein]).
Taxonomy ID: 2821409
Lineage: cellular organisms; Bacteria; Bacillati; Bacillota; Bacilli; Caryophanales; Bacillaceae; Bacillus; unclassified Bacillus (in: firmicutes)
Glycoside Hydrolases (GH) in 42 proteins; GlycosylTransferases (GT) in 42 proteins; Polysaccharide Lyases (PL) in 3 proteins; Carbohydrate Esterases (CE) in 9 proteins; Auxiliary Activitys (AA) in 1 proteins; Carbohydrate-Binding Modules (CBM) in 18 proteins

GH1 (4): J6600_18285 [QTN95569.1]; J6600_01745 [QTN96057.1]; J6600_06140 (LacG) [QTN96838.1]; J6600_09870 (BglA) [QTN94036.1]
GH3 (1): J6600_01060 [QTN95938.1]
GH4 (3): J6600_04140 (GlvA) [QTN96480.1]; J6600_18215 (LicH) [QTN95555.1]; J6600_13955 (MelA) [QTN94779.1]
GH5+CBM3 (1): J6600_09245 [QTN97431.1]
GH11 (1): J6600_17240 (XynA) [QTN95370.1]
GH13 (4): J6600_01500 [QTN96012.1]; J6600_16265 [QTN95184.1]; J6600_14520 [QTN94860.1]; J6600_03930 (TreC) [QTN96440.1]
GH13+CBM26 (1): J6600_01590 [QTN96029.1]
GH16 (1): J6600_18430 [QTN95595.1]
GH23 (2): J6600_05820 [QTN96779.1]; J6600_09620 [QTN93989.1]
GH26 (1): J6600_18300 [QTN95572.1]
GH30 (2): J6600_09265 [QTN97435.1]; J6600_09865 [QTN94035.1]
GH32 (3): J6600_16240 [QTN95179.1]; J6600_17975 [QTN95511.1]; J6600_19215 [QTN95731.1]
GH43 (2): J6600_13255 [QTN94648.1]; J6600_18585 [QTN95621.1]
GH43+CBM6 (1): J6600_09270 [QTN97553.1]
GH43+CBM91 (1): J6600_08840 (XynB) [QTN97354.1]
GH46 (1): J6600_15225 (CsN) [QTN94992.1]
GH51 (2): J6600_13210 [QTN94640.1]; J6600_13105 [QTN94621.1]
GH53 (1): J6600_06110 [QTN96832.1]
GH65 (1): J6600_16270 [QTN95185.1]
GH68 (1): J6600_19210 [QTN95730.1]
GH73 (2): J6600_14435 [QTN94846.1]; J6600_16820 [QTN95290.1]
GH126 (1): J6600_02225 [QTN96151.1]
GH171 (1): J6600_01055 [QTN95937.1]
GHnc (1): J6600_04155 [QTN96483.1]
GT1 (3): J6600_09775 [QTN94019.1]; J6600_02970 [QTN96274.1]; J6600_06205 [QTN96850.1]
GT2 (15): J6600_04305 [QTN96512.1]; J6600_02240 [QTN96154.1]; J6600_06535 [QTN96913.1]; J6600_09995 [QTN94057.1]; J6600_16125 [QTN95161.1]; J6600_03700 [QTN96399.1]; J6600_03735 [QTN96405.1]; J6600_01250 [QTN95969.1]; J6600_17945 [QTN95505.1]; J6600_16845 [QTN95295.1]; J6600_16115 [QTN95159.1]; J6600_06670 [QTN96935.1]; J6600_16720 [QTN95270.1]; J6600_17915 [QTN95500.1]; J6600_16140 [QTN95164.1]
GT4 (8): J6600_16740 [QTN95274.1]; J6600_16715 [QTN95269.1]; J6600_16145 [QTN95165.1]; J6600_19140 [QTN95717.1]; J6600_16135 [QTN95163.1]; J6600_19155 [QTN95720.1]; J6600_10565 (BshA) [QTN94157.1]; J6600_16800 [QTN95286.1]
GT8 (1): J6600_18160 [QTN95545.1]
GT26 (1): J6600_16810 [QTN95288.1]
GT28 (2): J6600_07720 (MurG) [QTN97137.1]; J6600_10270 [QTN94103.1]
GT51 (4): J6600_17650 [QTN95452.1]; J6600_14640 [QTN94882.1]; J6600_10495 [QTN94143.1]; J6600_05175 [QTN96660.1]
GT119 (4): J6600_18010 [QTN95518.1]; J6600_07715 (SpovE) [QTN97136.1]; J6600_17195 (FtsW) [QTN95362.1]; J6600_07535 [QTN97101.1]
GT122 (1): J6600_16130 [QTN95162.1]
GTnc (3): J6600_03695 [QTN96398.1]; J6600_03705 [QTN97503.1]; J6600_17885 [QTN95495.1]
PL1 (2): J6600_18510 [QTN95608.1]; J6600_03785 [QTN96413.1]
PL9 (1): J6600_16565 [QTN95240.1]
CE4 (5): J6600_08455 [QTN97280.1]; J6600_04940 [QTN96616.1]; J6600_00940 (PdaB) [QTN95928.1]; J6600_04035 (PdaA) [QTN96461.1]; J6600_12295 [QTN94478.1]
CE7 (1): J6600_01660 (CaH) [QTN96042.1]
CE9 (1): J6600_16460 (NagA) [QTN95221.1]
CE14 (1): J6600_10570 (Bshb1) [QTN94158.1]
CEnc (1): J6600_12330 [QTN94482.1]
AA10 (1): J6600_08975 [QTN97379.1]
CBM34+GH13 (1): J6600_16295 [QTN95190.1]
CBM50 (7): J6600_07095 [QTN97540.1]; J6600_10840 [QTN94212.1]; J6600_06495 [QTN96905.1]; J6600_12905 [QTN94587.1]; J6600_06430 [QTN96893.1]; J6600_06295 [QTN96868.1]; J6600_12765 (SafA) [QTN94561.1]
CBM50+CBM50 (2): J6600_04835 [QTN96595.1]; J6600_09650 [QTN93995.1]
CBM50+CBM50+CBM50+CBM50 (1): J6600_09770 [QTN94018.1]
CBM50+CBM50+CBM50+CBM50+CBM50 (1): J6600_04810 [QTN96590.1]
CBM50+CBM50+GH18 (2): J6600_06720 [QTN96945.1]; J6600_00115 [QTN97465.1]